Pathway: Glycine, serine and threonine metabolism - Pelodictyon phaeoclathratiforme
KEGG pathway pph00260
Organism: Pelodictyon phaeoclathratiforme (Prokaryotes > Bacteria > Chlorobiota > Pelodictyon)
Derived from the reference map by orthology, which does not show that the pathway is active here.
Class: Metabolism > Amino acid metabolism

## Threonine biosynthesis, aspartate => homoserine => threonine (module M00018, complete in this genome)
(1) L-Aspartate => 4-Phospho-L-aspartate. ATP + L-Aspartate <=> ADP + 4-Phospho-L-aspartate (R00480, EC 2.7.2.4). Catalysed by aspartate kinase: Ppha_2818; bifunctional aspartokinase / homoserine dehydrogenase 1: Ppha_2703.
(2) 4-Phospho-L-aspartate => L-Aspartate 4-semialdehyde. L-Aspartate 4-semialdehyde + Orthophosphate + NADP+ <=> 4-Phospho-L-aspartate + NADPH + H+ (R02291, EC 1.2.1.11). Catalysed by aspartate-semialdehyde dehydrogenase: Ppha_2559.
(3) L-Aspartate 4-semialdehyde <=> L-Homoserine. L-Homoserine + NAD+ <=> L-Aspartate 4-semialdehyde + NADH + H+ (R01773, EC 1.1.1.3). Catalysed by bifunctional aspartokinase / homoserine dehydrogenase 1: Ppha_2703. Alternatively: L-Homoserine + NADP+ <=> L-Aspartate 4-semialdehyde + NADPH + H+ (R01775, EC 1.1.1.3). Catalysed by bifunctional aspartokinase / homoserine dehydrogenase 1: Ppha_2703.
(4) L-Homoserine => O-Phospho-L-homoserine. ATP + L-Homoserine <=> ADP + O-Phospho-L-homoserine (R01771, EC 2.7.1.39). Catalysed by homoserine kinase: Ppha_2706.
(5) O-Phospho-L-homoserine => L-Threonine. O-Phospho-L-homoserine + H2O <=> L-Threonine + Orthophosphate (R01466, EC 4.2.3.1). Catalysed by threonine synthase: Ppha_2707.

## Glycine cleavage system (module M00621, complete in this genome)
(1) Glycine + Lipoylprotein <=> [Protein]-S8-aminomethyldihydrolipoyllysine + CO2 (R03425, EC 1.4.4.2). Catalysed by glycine cleavage system P protein (glycine dehydrogenase) subunit 1: Ppha_0698; glycine cleavage system P protein (glycine dehydrogenase) subunit 2: Ppha_0179.
(2) [Protein]-S8-aminomethyldihydrolipoyllysine + Tetrahydrofolate <=> Dihydrolipoylprotein + 5,10-Methylenetetrahydrofolate + Ammonia (R04125, EC 2.1.2.10). Catalysed by glycine cleavage system T protein (aminomethyltransferase): Ppha_2360.
(3) Dihydrolipoylprotein => Lipoylprotein. Dihydrolipoylprotein + NAD+ <=> Lipoylprotein + NADH + H+ (R03815, EC 1.8.1.4). Catalysed by dihydrolipoyl dehydrogenase: Ppha_1797, Ppha_2012.
(4) From the substrate of step 2: Glycine + Tetrahydrofolate => Ammonia + 5,10-Methylenetetrahydrofolate. Glycine + Tetrahydrofolate + NAD+ <=> 5,10-Methylenetetrahydrofolate + Ammonia + CO2 + NADH + H+ (R01221, EC 1.4.1.27). Catalysed by glycine cleavage system P protein (glycine dehydrogenase) subunit 1: Ppha_0698; glycine cleavage system P protein (glycine dehydrogenase) subunit 2: Ppha_0179; dihydrolipoyl dehydrogenase: Ppha_1797, Ppha_2012; glycine cleavage system T protein (aminomethyltransferase): Ppha_2360; glycine cleavage system H protein: Ppha_0697.

## Serine biosynthesis, glycerate-3P => serine (module M00020, partly present)
(1) 3-Phospho-D-glycerate <=> 3-Phosphonooxypyruvate. 3-Phospho-D-glycerate + NAD+ <=> 3-Phosphonooxypyruvate + NADH + H+ (R01513, EC 1.1.1.95). Catalysed by D-3-phosphoglycerate dehydrogenase / 2-oxoglutarate reductase: Ppha_1520.
(2) 3-Phosphonooxypyruvate <=> O-Phospho-L-serine. Reaction R04173. No gene is listed for this step.
(3) O-Phospho-L-serine => L-Serine. O-Phospho-L-serine + H2O <=> L-Serine + Orthophosphate (R00582, EC 3.1.3.3). Catalysed by phosphoserine phosphatase: Ppha_2664.

## Further reactions
Glycine <=> L-Serine. 5,10-Methylenetetrahydrofolate + Glycine + H2O <=> Tetrahydrofolate + L-Serine (R00945, EC 2.1.2.1). Catalysed by glycine hydroxymethyltransferase: Ppha_0727.
L-Serine + L-Homocysteine => L-Cystathionine. L-Serine + L-Homocysteine <=> L-Cystathionine + H2O (R01290, EC 4.2.1.22). Catalysed by cystathionine beta-synthase: Ppha_2553.
Glycine <=> L-2-Amino-3-oxobutanoic acid. Acetyl-CoA + Glycine <=> CoA + L-2-Amino-3-oxobutanoic acid (R00371, EC 2.3.1.29). Catalysed by glycine C-acetyltransferase: Ppha_2789.
L-Serine => L-Cysteine. L-Serine + Hydrogen sulfide <=> L-Cysteine + H2O (R00891, EC 4.2.1.22). Catalysed by cystathionine beta-synthase: Ppha_2553.
L-Serine => Phosphatidylserine. CDP-diacylglycerol + L-Serine <=> CMP + Phosphatidylserine (R01800, EC 2.7.8.8). Catalysed by CDP-diacylglycerol---serine O-phosphatidyltransferase: Ppha_1627.
L-Serine => L-Tryptophan. L-Serine + Indoleglycerol phosphate <=> L-Tryptophan + D-Glyceraldehyde 3-phosphate + H2O (R02722, EC 4.2.1.20). Catalysed by tryptophan synthase alpha chain: Ppha_0840; tryptophan synthase beta chain: Ppha_0827; tryptophan synthase beta chain: Ppha_2615.
2-Phospho-D-glycerate <=> 3-Phospho-D-glycerate (R01518, EC 5.4.2.11). Catalysed by 2,3-bisphosphoglycerate-dependent phosphoglycerate mutase: Ppha_0780.

## Modules complete in this genome
Threonine biosynthesis, aspartate => homoserine => threonine (M00018)
Glycine cleavage system (M00621)
